Path2Models BMID000000141880: Reactions with no subsystem (part 4 of 5)
Organism: Mycobacterium ulcerans (strain Agy99)
678 reactions and 428 genes.

reaction | equation | compartment | EC | gene rule | PMID
MNXR24565_i | a cis-methoxy-meroacyl-[pks13-n-ppb] <=> a cis-methoxy-meroacyl-[pks13-ks] | intracellular | 2.1.1.- | - | -
MNXR24487_i | CoA + a trans-keto-meroacyl-[pks13-n-ppb] + AMP + a 2-carboxyl-cerotoyl-[pks13-c-ppb] <=> a trans-keto-meroacyl-AMP + 2-carboxyl-cerotoyl-CoA | intracellular | 2.1.1.- | - | -
MNXR38028_i | a trans-keto-meroacyl-AMP + ADP + phosphate + holo-[acyl-carrier protein] <=> a trans-keto-C61-meroacyl-[acp] + ATP | intracellular | 6.2.1.- | MetaCyc_GCUY_424_MONOMER or MetaCyc_GCUY_835_MONOMER or MetaCyc_GCUY_1128_MONOMER or MetaCyc_GCUY_1141_MONOMER or MetaCyc_GCUY_1373_MONOMER or MetaCyc_GCUY_1605_MONOMER or MetaCyc_GCUY_1830_MONOMER or MetaCyc_GCUY_2168_MONOMER or MetaCyc_GCUY_2170_MONOMER or MetaCyc_GCUY_2174_MONOMER or MetaCyc_GCUY_2186_MONOMER or MetaCyc_GCUY_3063_MONOMER or MetaCyc_GCUY_3995_MONOMER or MetaCyc_GCUY_4161_MONOMER or MetaCyc_GCUY_4185_MONOMER or MetaCyc_GCUY_4191_MONOMER or MetaCyc_GCUY_4241_MONOMER or MetaCyc_GCUY_4741_MONOMER or MetaCyc_GCUY_4891_MONOMER or MetaCyc_GCUY_4915_MONOMER or MetaCyc_GCUY_4943_MONOMER or MetaCyc_GCUY_5008_MONOMER or MetaCyc_GCUY_5069_MONOMER | -
MNXR24486_i | a cis-keto-meroacyl-AMP + 2-carboxyl-cerotoyl-CoA <=> a cis-keto-meroacyl-[pks13-n-ppb] + CoA + AMP + a 2-carboxyl-cerotoyl-[pks13-c-ppb] | intracellular | 2.1.1.- | - | -
MNXR24580_i | a cis-keto-meroacyl-[pks13-n-ppb] <=> a cis-keto-meroacyl-[pks13-ks] | intracellular | 2.1.1.- | - | -
MNXR24589_i | a 3-oxo-C86-cis-keto-mycolate-[pks13-c-ppb] + CO(2) <=> a cis-keto-meroacyl-[pks13-ks] + a 2-carboxyl-cerotoyl-[pks13-c-ppb] | intracellular | 2.1.1.- | - | -
MNXR24485_i | CoA + a trans-methoxy-meroacyl-[pks13-n-ppb] + AMP + a 2-carboxyl-cerotoyl-[pks13-c-ppb] <=> a trans-methoxy-meroacyl-AMP + 2-carboxyl-cerotoyl-CoA | intracellular | 2.1.1.- | - | -
MNXR24596_i | a cis-methoxy-meroacyl-AMP + 2-carboxyl-cerotoyl-CoA <=> a cis-methoxy-meroacyl-[pks13-n-ppb] + CoA + AMP + a 2-carboxyl-cerotoyl-[pks13-c-ppb] | intracellular | 2.1.1.- | - | -
MNXR24451_i | an α-meroacyl-AMP + 2-carboxyl-cerotoyl-CoA <=> an α-meroacyl-[pks13-n-ppb] + CoA + AMP + a 2-carboxyl-cerotoyl-[pks13-c-ppb] | intracellular | 2.1.1.- | - | -
MNXR24551_i | an α-meroacyl-[pks13-n-ppb] <=> an α-meroacyl-[pks13-ks] | intracellular | 2.1.1.- | - | -
MNXR24585_i | a 3-oxo-C78-α-mycolate-[pks13-c-ppb] + CO(2) <=> an α-meroacyl-[pks13-ks] + a 2-carboxyl-cerotoyl-[pks13-c-ppb] | intracellular | 2.1.1.- | - | -
MNXR24587_i | a 3-oxo-C86-trans-methoxy-mycolate-[pks13-c-ppb] + CO(2) <=> a trans-methoxy-meroacyl-[pks13-ks] + a 2-carboxyl-cerotoyl-[pks13-c-ppb] | intracellular | 2.1.1.- | - | -
MNXR24579_i | a trans-methoxy-meroacyl-[pks13-n-ppb] <=> a trans-methoxy-meroacyl-[pks13-ks] | intracellular | 2.1.1.- | - | -
MNXR24590_i | a 3-oxo-C87-trans-keto-mycolate-[pks13-c-ppb] + CO(2) <=> a trans-keto-meroacyl-[pks13-ks] + a 2-carboxyl-cerotoyl-[pks13-c-ppb] | intracellular | 2.1.1.- | - | -
MNXR24581_i | a trans-keto-meroacyl-[pks13-n-ppb] <=> a trans-keto-meroacyl-[pks13-ks] | intracellular | 2.1.1.- | - | -
MNXR20554_i | (S)-3-methyl-2-oxovalerate + an [apo BCAA dehydrogenase E2 protein] N6-lipoyl-L-lysine <=> [lipoamide acyltransferase] N6-S-[2-methylbutanoyl]dihydrolipoyl-L-lysine + CO(2) | intracellular | 1.2.4.4 | MetaCyc_GCUY_3902_MONOMER | -
MNXR20389_i | glycine + a [glycine-cleavage complex H protein] N6-lipoyl-L-lysine <=> a [glycine-cleavage complex H protein] N6-aminomethyldihydrolipoyl-L-lysine + CO(2) | intracellular | 1.4.4.2 | MetaCyc_GCUY_3189_MONOMER | -
MNXR61480_i | CO(2) + 2 reduced ferredoxin + succinyl-CoA <=> CoA + 2 oxidized ferredoxin + 2-oxoglutarate | intracellular | 1.2.7.3 | MetaCyc_GCUY_3857_MONOMER | -
MNXR3069_i | D-threo-isocitrate(3-) + NADP(+) <=> CO(2) + 2-oxoglutarate + NADPH | intracellular | 1.1.1.42 | MetaCyc_GCUY_5024_MONOMER | -
MNXR64062_i | CoA + CO(2) + a 3-oxo-behenoyl-[acp] <=> an arachidoyl-[acp] + malonyl-CoA | intracellular | 2.3.1.- | - | -
MNXR63794_i | H(+) + an octanoyl-[acp] + malonyl-CoA <=> CoA + CO(2) + a 3-oxo-decanoyl-[acp] | intracellular | 2.3.1.41 | MetaCyc_GCUY_817_MONOMER or MetaCyc_GCUY_1481_MONOMER | -
MNXR23871_i | H(+) + NADPH + a 3-oxo-decanoyl-[acp] <=> NADP(+) + an (R)-3-hydroxydecanoyl-[acp] | intracellular | 1.1.1.100 | - | -
MNXR20342_i | H2O + a trans-Δ2-decenoyl-[acp] <=> an (R)-3-hydroxydecanoyl-[acp] | intracellular | 4.2.1.59 | - | -
FABAUNSATDEHYDR-RXN | an (R)-3-hydroxydecanoyl-[acp] <=> a trans-Δ2-decenoyl-[acp] + H2O | intracellular | - | - | -
MNXR20037_i | a cis-Δ3-decenoyl-[acp] <=> a trans-Δ2-decenoyl-[acp] | intracellular | 5.3.3.14 | - | -
MNXR24542_i | a 3-oxo-lignoceroyl-[acp] + NADPH <=> a (R)-3-hydroxylignoceroyl-[acp] + NADP(+) | intracellular | 2.3.1.- | - | -
MNXR24544_i | a (R)-3-hydroxylignoceroyl-[acp] <=> a trans-tetracos-2-enoyl-[acp] + H2O | intracellular | 2.3.1.- | - | -
RXN-11766 | a 3-oxoacyl-[acp] + NADPH + H(+) <=> a (3R)-3-hydroxyacyl-[acyl-carrier protein] + NADP(+) | intracellular | - | MetaCyc_GCUY_955_MONOMER or MetaCyc_GCUY_1347_MONOMER or MetaCyc_GCUY_2337_MONOMER or MetaCyc_GCUY_3523_MONOMER or MetaCyc_GCUY_4022_MONOMER or MetaCyc_GCUY_4181_MONOMER | -
MNXR19616_i | H(+) + NADPH + a 3-oxoacyl-[acp] <=> NADP(+) + a (3R)-3-hydroxyacyl-[acyl-carrier protein] | intracellular | 1.1.1.100 | MetaCyc_GCUY_955_MONOMER or MetaCyc_GCUY_3523_MONOMER or MetaCyc_GCUY_1347_MONOMER or MetaCyc_GCUY_2337_MONOMER or MetaCyc_GCUY_4022_MONOMER or MetaCyc_GCUY_4181_MONOMER | -
MNXR19611_i | H2O + a trans-2-enoyl-[acyl-carrier protein] <=> a (3R)-3-hydroxyacyl-[acyl-carrier protein] | intracellular | 4.2.1.59 | - | -
MNXR64085_i | H(+) + a cis,cis-delta11,29-3-oxo-C48:2-[acp] + NADPH <=> a cis,cis-delta11,29-3-hydroxy C48:2-[acp] + NADP(+) | intracellular | 1.1.1.100 | MetaCyc_GCUY_1347_MONOMER or MetaCyc_GCUY_2337_MONOMER or MetaCyc_GCUY_4022_MONOMER or MetaCyc_GCUY_4181_MONOMER | -
MNXR24584_i | a cis,cis-delta11,29-3-hydroxy C48:2-[acp] <=> a trans-delta2-cis,cis-delta11,29-C48:3-[acp] + H2O | intracellular | - | - | -
MNXR23890_i | a petrosel-2-enoyl-[acp] + NADPH <=> a petroselinoyl-[acp] + NADP(+) | intracellular | 1.3.1.- | - | -
MNXR23864_i | H(+) + NADPH + a 3-oxo-hexanoyl-[acp] <=> an (R)-3-hydroxyhexanoyl-[acp] + NADP(+) | intracellular | 1.1.1.100 | MetaCyc_GCUY_1347_MONOMER or MetaCyc_GCUY_2337_MONOMER or MetaCyc_GCUY_4022_MONOMER or MetaCyc_GCUY_4181_MONOMER | -
MNXR23865_i | H2O + a trans hex-2-enoyl-[acp] <=> an (R)-3-hydroxyhexanoyl-[acp] | intracellular | 4.2.1.59 | - | -
MNXR56664_i: Acyl-[acyl-carrier protein]:NADP+ oxidoreductase | H(+) + a trans-2-enoyl-[acyl-carrier protein] + NADPH <=> NADP(+) + acyl-[acyl-carrier protein] | intracellular | 1.3.1.10, 1.3.1.39 | MetaCyc_GCUY_1664_MONOMER | -
MNXR20965_i | H(+) + a 3-oxo-cis-Δ7-tetradecenoyl-[acp] + NADPH <=> a 3R-hydroxy cis Δ7-tetradecenoyl-[acp] + NADP(+) | intracellular | 1.1.1.100 | MetaCyc_GCUY_1347_MONOMER or MetaCyc_GCUY_2337_MONOMER or MetaCyc_GCUY_4022_MONOMER or MetaCyc_GCUY_4181_MONOMER | -
MNXR20966_i | a 3R-hydroxy cis Δ7-tetradecenoyl-[acp] <=> a trans-Δ3-cis-Δ7-tetradecenoyl-[acp] + H2O | intracellular | 4.2.1.59 | - | -
MNXR32040_i: (S)-3-methyl-2-oxopentanoate:NAD+ 2-oxidoreductase (CoA-methylbutanoylating) | CoA + (S)-3-methyl-2-oxovalerate + NAD(+) <=> NADH(2-) + CO(2) + 2-methylbutanoyl-CoA | intracellular | 1.2.1.-, 1.2.1.25 | - | -
_2-MEBUCOA-FAD-RXN: 2-MEBUCOA-FAD-RXN | 2-methylbutanoyl-CoA + FAD <=> 2-methylbut-2-enoyl-CoA + FADH2 | intracellular | - | - | -
MNXR3956_i: 3-methyl-2-oxobutanoate:NAD+ oxidoreductase (CoA-mehtylpropanoylating) | CoA + 3-methyl-2-oxobutanoate + NAD(+) <=> NADH(2-) + CO(2) + isobutyryl-CoA | intracellular | 1.2.1.25 | - | -
MNXR62024_i | H(+) + isobutyryl-CoA + FAD <=> H(+) + FADH2 + methylacrylyl-CoA | intracellular | 1.3.8.- | - | -
MNXR62029_i | H2O + methylacrylyl-CoA <=> 3-hydroxy-2-methylpropanoyl-CoA(4-) | intracellular | 4.2.1.17 | MetaCyc_GCUY_551_MONOMER or MetaCyc_GCUY_404_MONOMER or MetaCyc_GCUY_405_MONOMER or MetaCyc_GCUY_431_MONOMER or MetaCyc_GCUY_727_MONOMER or MetaCyc_GCUY_899_MONOMER or MetaCyc_GCUY_941_MONOMER or MetaCyc_GCUY_943_MONOMER or MetaCyc_GCUY_1168_MONOMER or MetaCyc_GCUY_1296_MONOMER or MetaCyc_GCUY_1302_MONOMER or MetaCyc_GCUY_1588_MONOMER or MetaCyc_GCUY_1652_MONOMER or MetaCyc_GCUY_2066_MONOMER or MetaCyc_GCUY_3447_MONOMER or MetaCyc_GCUY_4004_MONOMER or MetaCyc_GCUY_4192_MONOMER or MetaCyc_GCUY_4228_MONOMER or MetaCyc_GCUY_4799_MONOMER | -
MNXR5724_i: 3-Hydroxy-2-methylpropanoyl-CoA hydrolase | H(+) + CoA + 3-hydroxy-2-isobutyrate <=> 3-hydroxy-2-methylpropanoyl-CoA(4-) + H2O | intracellular | 3.1.2.4 | MetaCyc_GCUY_404_MONOMER | -
MNXR62045_i | 5 H(+) + NADH(2-) + L-glutamine residue <=> 4 H(+) + an ubiquinol + NAD(+) | intracellular | 1.6.5.3 | MetaCyc_GCUY_2611_MONOMER or MetaCyc_GCUY_2612_MONOMER or MetaCyc_GCUY_2613_MONOMER or MetaCyc_GCUY_2614_MONOMER or MetaCyc_GCUY_2615_MONOMER or MetaCyc_GCUY_2617_MONOMER or MetaCyc_GCUY_2618_MONOMER or MetaCyc_GCUY_2619_MONOMER or MetaCyc_GCUY_2620_MONOMER or MetaCyc_GCUY_2621_MONOMER or MetaCyc_GCUY_2623_MONOMER or MetaCyc_GCUY_2624_MONOMER | -
MNXR61449_i | 2 a reduced c-type cytochrome + L-glutamine residue <=> an ubiquinol + 2 ferricytochrome c | intracellular | 1.10.2.2 | MetaCyc_GCUY_3684_MONOMER or MetaCyc_GCUY_3686_MONOMER | -
MNXR63948_i | (S)-dihydroorotate + L-glutamine residue <=> an ubiquinol + orotate | intracellular | 1.3.5.2, 1.3.99.11 | - | -
MNXR64189_i | succinate(2-) + L-glutamine residue <=> an ubiquinol + fumarate(2-) | intracellular | 1.3.5.1 | MetaCyc_GCUY_1355_MONOMER or MetaCyc_GCUY_1543_MONOMER or MetaCyc_GCUY_1354_MONOMER or MetaCyc_GCUY_1545_MONOMER | -
MNXR61914_i | 2 H2O + 4 ferricytochrome c <=> 4 a reduced c-type cytochrome + dioxygen | intracellular | 1.9.3.1 | MetaCyc_GCUY_2054_MONOMER or MetaCyc_GCUY_3683_MONOMER | -
MNXR61999_i | (S)-lactate + 2 ferricytochrome c <=> 2 a reduced c-type cytochrome + pyruvate | intracellular | 1.1.2.3 | MetaCyc_GCUY_961_MONOMER or MetaCyc_GCUY_3140_MONOMER | -
MNXR56370_i: 2-Acetolactate pyruvate-lyase (carboxylating) | pyruvate + 2-Hydroxyethyl-ThPP <=> H(+) + 2-acetyllactate + Thiamine diphosphate | intracellular | 2.2.1.6 | MUL_1348 or MUL_1947 or MUL_1948 or MUL_2433 or MUL_3039 or MUL_4072 | -
MNXR8737_i | pyruvate + HSO(3)(-) <=> (R)-3-sulfolactate | intracellular | 4.4.1.24 | - | -
MNXR49244_i | pyruvate + an electron-transfer-related quinol <=> an electron-transfer-related quinone + (R)-lactate | intracellular | 1.1.5.- | - | -
MNXR4893_i: superoxide:superoxide oxidoreductase | 2 H(+) + 2 superoxide <=> hydrogen peroxide + dioxygen | intracellular | 1.15.1.1 | MetaCyc_GCUY_5101_MONOMER | -
MNXR26467_i | H(+) + urate + H2O + dioxygen <=> 5-hydroxyisouric acid + hydrogen peroxide | intracellular | 1.7.3.3 | - | -
MNXR61452_i | H(+) + (2Z,4E)-2-hydroxy-6-oxonona-2,4-diene-1,9-dioate <=> dioxygen + 3-(2,3-dihydroxyphenyl)propanoate | intracellular | 1.13.11.16 | MetaCyc_GCUY_539_MONOMER | -
MNXR4244_i: L-phenylalanine,tetrahydrobiopterin:oxygen oxidoreductase(4-hydroxylating) | 5,6,7,8-tetrahydrobiopterin + dioxygen + L-phenylalanine <=> 4a-hydroxytetrahydrobiopterin + L-tyrosine zwitterion | intracellular | 1.14.16.1 | - | -
MNXR17319_i: R07465 | 2-iminoacetate + C15815 + L-tyrosine zwitterion <=> 4-methyl-5-(2-phosphonatooxyethyl)thiazole(2-) | intracellular | - | MUL_2803 | -
MNXR17318_i: R07464 | 4-methyl-5-(2-phosphonatooxyethyl)thiazole(2-) <=> C15815 + 1-deoxy-D-xylulose 5-phosphate(2-) + L-tyrosine zwitterion | intracellular | - | MUL_2803 | -
MNXR24802_i | 2-iminoacetate + 1-deoxy-D-xylulose 5-phosphate(2-) + a thiocarboxy-adenylated-[ThiS-Protein] <=> a ThiS sulfur-carrier protein + 2 H2O + (R,Z)- 2-(2-carboxy-4-methylthiazol-5(2H)-ylidene)ethyl phosphate | intracellular | 2.8.1.10 | MetaCyc_GCUY_2946_MONOMER | -
MNXR24017_i | diphosphate(3-) + a carboxy-adenylated-[ThiS sulfur-carrier protein] <=> a ThiS sulfur-carrier protein + ATP | intracellular | 2.7.7.73 | - | -
MNXR14612_i | diphosphate(3-) + RNA <=> RNA + ribonucleoside triphosphate | intracellular | 2.7.7.48, 2.7.7.6 | MetaCyc_GCUY_933_MONOMER or MetaCyc_GCUY_934_MONOMER or MetaCyc_GCUY_1035_MONOMER or MetaCyc_GCUY_1257_MONOMER or MetaCyc_GCUY_1957_MONOMER | -
MNXR17217_i | RNA + ribonucleoside diphosphate <=> RNA + phosphate | intracellular | 2.7.7.56, 2.7.7.8 | MetaCyc_GCUY_4031_MONOMER | -
MNXR36946_i | H2O + ribonucleoside triphosphate <=> H(+) + diphosphate(3-) + a nucleoside monophosphate | intracellular | 3.6.1.19 | MetaCyc_GCUY_3603_MONOMER or MetaCyc_GCUY_4728_MONOMER | -
MNXR37998_i | a tRNA precursor with a 5' extension and a long 3' trailer <=> a tRNA precursor with a 5' extension and a short 3' extension + a nucleoside monophosphate | intracellular | 3.1.13.1 | - | -
MNXR37999_i | ribonucleoside diphosphate + a tRNA precursor with a 5' extension <=> a tRNA precursor with a 5' extension and a short 3' extension + phosphate | intracellular | 2.7.7.56 | MetaCyc_GCUY_4031_MONOMER | -
MNXR24313_i | a polycistronic tRNA precursor <=> a tRNA precursor with a 5' extension and a short 3' extension + a polycistronic tRNA precursor | intracellular | 3.1.26.12 | - | -
MNXR19665_i | a tRNA precursor with a 5' extension and a short 3' extension <=> a single-stranded RNA + a tRNA precursor with a short 3' extension | intracellular | 3.1.26.5 | MetaCyc_GCUY_5159_MONOMER | -
MNXR19663_i | RNase III mRNA processing substrate <=> RNase III processing product mRNA + 2 a single-stranded RNA | intracellular | 3.1.26.3 | MetaCyc_GCUY_2195_MONOMER | -
MNXR24308_i | a tRNA precursor with a 5' extension <=> a single-stranded RNA + an uncharged tRNA | intracellular | 3.1.26.5 | MetaCyc_GCUY_5159_MONOMER | -
MNXR38000_i | ribonucleoside diphosphate + an uncharged tRNA <=> a tRNA precursor with a short 3' extension + phosphate | intracellular | 2.7.7.56 | MetaCyc_GCUY_4031_MONOMER | -
MNXR38002_i | a tRNA precursor with a short 3' extension <=> an uncharged tRNA + a nucleoside monophosphate | intracellular | 3.1.13.5 | - | -
MNXR37944_i | a tRNA precursor with a 5' extension and a long 3' trailer <=> a tRNA precursor with a 5' extension + a nucleoside monophosphate | intracellular | 3.1.13.1 | - | -
MNXR38001_i | a tRNA precursor with a 5' extension and a short 3' extension <=> a tRNA precursor with a 5' extension + a nucleoside monophosphate | intracellular | 3.1.13.5 | - | -
MNXR61639_i | H2O + oligonucleotide <=> a nucleoside monophosphate | intracellular | 3.1.13.3 | MetaCyc_GCUY_3919_MONOMER | -
MNXR61637_i | H2O + single-stranded DNA <=> a single-stranded oligodeoxyribonucleotide + a nucleoside monophosphate | intracellular | 3.1.11.6 | MetaCyc_GCUY_366_MONOMER or MetaCyc_GCUY_367_MONOMER | -
MNXR36846_i | DNA <=> DNA + a nucleoside monophosphate | intracellular | 3.1.11.2 | MetaCyc_GCUY_1550_MONOMER | -
MNXR36914_i | DNA + 2,6-diamino-5-formamido-4-hydroxypyrimidine <=> a DNA containing ring-opened 7-methylguanine + H2O | intracellular | 3.2.2.23 | MetaCyc_GCUY_3869_MONOMER or MetaCyc_GCUY_4524_MONOMER or MetaCyc_GCUY_2196_MONOMER | -
MNXR59141_i: Deoxynucleoside triphosphate:DNA deoxynucleotidyltransferase | 2'-deoxyribonucleoside triphosphate + DNA <=> diphosphate(3-) + DNA | intracellular | 2.7.7.31, 2.7.7.49, 2.7.7.7 | MetaCyc_GCUY_1329_MONOMER or MetaCyc_GCUY_1781_MONOMER or MetaCyc_GCUY_4414_MONOMER or MetaCyc_GCUY_199_MONOMER or MetaCyc_GCUY_1108_MONOMER or MetaCyc_GCUY_1705_MONOMER or MetaCyc_GCUY_1715_MONOMER or MetaCyc_GCUY_4333_MONOMER or MetaCyc_GCUY_4426_MONOMER or MetaCyc_GCUY_5111_MONOMER | -
MNXR61738_i | DNA + an alkylated nucleobase <=> an alkylated DNA + H2O | intracellular | 3.2.2.21 | MetaCyc_GCUY_1837_MONOMER | -
MNXR63945_i | H(+) + diphosphate(3-) + GTP <=> H(+) + guanosine 3'-diphosphate 5'-triphosphate + H2O | intracellular | 3.1.7.2 | - | -
MNXR63860_i | H(+) + MoO2-molybdopterin cofactor + GTP <=> diphosphate(3-) + Mo(VI)-molybdopterin guanine dinucleotide | intracellular | 2.7.7.77 | MetaCyc_GCUY_3856_MONOMER | -
MNXR62071_i | ATP + messenger RNA <=> diphosphate(3-) + messenger RNA | intracellular | 2.7.7.19 | MetaCyc_GCUY_5143_MONOMER | -
MNXR2041_i | diphosphate(3-) + AMP + octanoyl-CoA(4-) <=> CoA + ATP + octanoate | intracellular | 6.2.1.2, 6.2.1.3 | MetaCyc_GCUY_554_MONOMER or MetaCyc_GCUY_835_MONOMER or MetaCyc_GCUY_1128_MONOMER or MetaCyc_GCUY_1373_MONOMER or MetaCyc_GCUY_1605_MONOMER or MetaCyc_GCUY_1830_MONOMER or MetaCyc_GCUY_2168_MONOMER or MetaCyc_GCUY_2170_MONOMER or MetaCyc_GCUY_2174_MONOMER or MetaCyc_GCUY_2186_MONOMER or MetaCyc_GCUY_3995_MONOMER or MetaCyc_GCUY_4185_MONOMER or MetaCyc_GCUY_4191_MONOMER or MetaCyc_GCUY_4891_MONOMER or MetaCyc_GCUY_4915_MONOMER or MetaCyc_GCUY_4943_MONOMER | -
MNXR63502_i | H(+) + ATP + molybdopterin(3-) <=> diphosphate(3-) + adenylyl-molybdopterin | intracellular | 2.7.7.75 | - | -
MNXR61222_i: adenylyl-molybdopterin:molybdate molybdate transferase (AMP-forming) | H(+) + molybdic acid + adenylyl-molybdopterin <=> 3 H(+) + AMP + H2O + MoO2-molybdopterin cofactor | intracellular | 2.10.1.1 | - | -
MNXR61858_i | diphosphate(3-) + AMP + a 2,3,4-saturated fatty acyl CoA <=> CoA + ATP + a 2,3,4-saturated fatty acid | intracellular | 6.2.1.3 | MetaCyc_GCUY_424_MONOMER or MetaCyc_GCUY_554_MONOMER or MetaCyc_GCUY_835_MONOMER or MetaCyc_GCUY_1128_MONOMER or MetaCyc_GCUY_1297_MONOMER or MetaCyc_GCUY_1299_MONOMER or MetaCyc_GCUY_1373_MONOMER or MetaCyc_GCUY_1605_MONOMER or MetaCyc_GCUY_1830_MONOMER or MetaCyc_GCUY_1891_MONOMER or MetaCyc_GCUY_2168_MONOMER or MetaCyc_GCUY_2170_MONOMER or MetaCyc_GCUY_2174_MONOMER or MetaCyc_GCUY_2186_MONOMER or MetaCyc_GCUY_3063_MONOMER or MetaCyc_GCUY_3413_MONOMER or MetaCyc_GCUY_3563_MONOMER or MetaCyc_GCUY_3971_MONOMER or MetaCyc_GCUY_3995_MONOMER or MetaCyc_GCUY_4014_MONOMER or MetaCyc_GCUY_4161_MONOMER or MetaCyc_GCUY_4185_MONOMER or MetaCyc_GCUY_4191_MONOMER or MetaCyc_GCUY_4241_MONOMER or MetaCyc_GCUY_4741_MONOMER or MetaCyc_GCUY_4891_MONOMER or MetaCyc_GCUY_4915_MONOMER or MetaCyc_GCUY_4943_MONOMER or MetaCyc_GCUY_5008_MONOMER or MetaCyc_GCUY_5069_MONOMER | -
MNXR64197_i | H2O + a 2,3,4-saturated fatty acyl CoA <=> H(+) + CoA + a 2,3,4-saturated fatty acid | intracellular | 3.1.2.2 | MetaCyc_GCUY_1769_MONOMER or MetaCyc_GCUY_3384_MONOMER | -
MNXR63935_i | Dimethylallyl diphosphate + polynucleotide <=> diphosphate(3-) + a tRNA containing N6-dimethylallyladenosine | intracellular | 2.5.1.75 | MetaCyc_GCUY_3502_MONOMER | -
MNXR22621_i | cis-prenyl-tRNA <=> a tRNA containing N6-dimethylallyladenosine | intracellular | - | - | -
MNXR21418_i | a carboxy-adenylated small subunit of molybdopterin synthase + diphosphate(3-) <=> a small subunit of molybdopterin synthase + ATP | intracellular | 2.7.7.80 | - | -
MNXR20176_i | a biotinylated [BCCP monomer] + diphosphate(3-) + AMP <=> a [biotin-carboxyl-carrier protein monomer] + ATP + biotin | intracellular | 6.3.4.15 | - | -
MNXR49040_i | H(+) + biotin + 2 5'-deoxyadenosine + 2 L-methionine zwitterion + an unsulfurated sulfur acceptor <=> dethiobiotin(1-) + 2 S-adenosyl-L-methionine + S-sulfanyl-[acceptor] | intracellular | 2.8.1.6 | MetaCyc_GCUY_1733_MONOMER | -
_2.1.1.61-RXN: 2.1.1.61-RXN | polynucleotide + S-adenosyl-L-methionine <=> S-adenosyl-L-homocysteine + tRNA containing 5-methylaminomethyl-2-thiouridylate | intracellular | - | MetaCyc_GCUY_2096_MONOMER | -
MNXR4115_i | H(+) + precorrin-3A(7-) + S-adenosyl-L-homocysteine <=> S-adenosyl-L-methionine + precorrin-2(7-) | intracellular | 2.1.1.130 | MetaCyc_GCUY_2449_MONOMER | -
MNXR6043_i | S-adenosyl-L-homocysteine + precorrin-2(7-) <=> S-adenosyl-L-methionine + precorrin-1(8-) | intracellular | 2.1.1.107 | MetaCyc_GCUY_2277_MONOMER | -
MNXR5475_i: S-adenosyl-L-methionine:uroporphyrinogen-III C-methyltransferase | H(+) + S-adenosyl-L-homocysteine + precorrin-1(8-) <=> S-adenosyl-L-methionine + uroporphyrinogen III(8-) | intracellular | 2.1.1.107 | MetaCyc_GCUY_2277_MONOMER | -
MNXR9234_i: S-adenosyl-L-methionine:chloride adenosyltransferase | 5'-chloro-5'-deoxyadenosine + L-methionine zwitterion <=> S-adenosyl-L-methionine + Cl(-) | intracellular | 2.5.1.94 | - | -
MNXR19362_i: S-Adenosyl-L-methionine:unsaturated-phospholipid methyltransferase (cyclizing) | H(+) + S-adenosyl-L-homocysteine + a phospholipid cyclopropane fatty acid <=> a phospholipid olefinic fatty acid + S-adenosyl-L-methionine | intracellular | 2.1.1.79 | MetaCyc_GCUY_1577_MONOMER or MetaCyc_GCUY_4673_MONOMER | -
TRNA-GUANINE-N1--METHYLTRANSFERASE-RXN | polynucleotide + S-adenosyl-L-methionine <=> S-adenosyl-L-homocysteine + tRNA containing N1-methylguanine: | intracellular | - | MetaCyc_GCUY_2215_MONOMER | -
MNXR24845_i | S-adenosyl-L-homocysteine + N7-methylguanine46 in tRNA <=> guanine46 in tRNA + S-adenosyl-L-methionine | intracellular | 2.1.1.33 | MetaCyc_GCUY_1279_MONOMER | -
MNXR49698_i | S-adenosyl-L-homocysteine + a methylated methyl acceptor <=> S-adenosyl-L-methionine + a demethylated methyl acceptor | intracellular | 2.1.1.- | - | -
MNXR36765_i | 2 H(+) + precorrin-4(8-) + S-adenosyl-L-homocysteine <=> S-adenosyl-L-methionine + precorrin-3B | intracellular | 2.1.1.131 | MetaCyc_GCUY_2449_MONOMER | -
MNXR8095_i: S-adenosyl-L-methionine:fluoride adenosyltransferase | 5'-deoxy-5'-fluoroadenosine + L-methionine zwitterion <=> S-adenosyl-L-methionine + fluoride | intracellular | 2.5.1.63 | - | -
MNXR24306_i | a polycistronic tRNA precursor <=> a polycistronic tRNA precursor + a tRNA precursor with a 5' extension and a long 3' trailer | intracellular | 3.1.26.12 | - | -
MNXR8314_i: ATP:nucleoside-diphosphate phosphotransferase | H(+) + ATP + ribonucleoside diphosphate <=> ribonucleoside triphosphate + ADP | intracellular | 2.7.4.6 | MetaCyc_GCUY_3848_MONOMER | -
MNXR2834_i: GTP 7,8-8,9-dihydrolase | H2O + GTP <=> H(+) + formate + 7,8-dihydroneopterin 3'-triphosphate(4-) | intracellular | 3.5.4.16 | MetaCyc_GCUY_4306_MONOMER | -
MNXR49832_i | L-cysteine zwitterion + a [ThiI sulfur-carrier protein]-L-cysteine <=> a [ThiI sulfur-carrier protein]-S-sulfanylcysteine + L-alanine zwitterion | intracellular | 2.8.1.7 | - | -
MNXR24016_i | a ThiI sulfur-carrier protein + AMP + a thiocarboxy-adenylated-[ThiS-Protein] <=> a [ThiI sulfur-carrier protein]-S-sulfanylcysteine + a carboxy-adenylated-[ThiS sulfur-carrier protein] | intracellular | - | - | -
MNXR61980_i | CoA + O-succinyl-L-homoserinate(1-) <=> L-homoserine zwitterion + succinyl-CoA | intracellular | 2.3.1.46 | - | -
MNXR64187_i | ADP + phosphate + succinyl-CoA <=> CoA + succinate(2-) + ATP | intracellular | 6.2.1.5 | MetaCyc_GCUY_4811_MONOMER or MetaCyc_GCUY_4812_MONOMER | -
MNXR62056_i | succinate(2-) + oxalyl-CoA(5-) <=> oxalate(2-) + succinyl-CoA | intracellular | 2.8.3.2 | - | -
MNXR62033_i | (R)-methylmalonyl-CoA <=> succinyl-CoA | intracellular | 5.4.99.2 | MetaCyc_GCUY_1677_MONOMER or MetaCyc_GCUY_1678_MONOMER | -
MNXR23192_i | H(+) + HSO(3)(-) <=> HSO(3)(-) | intracellular | - | - | -
MNXR63944_i | H(+) + thioredoxin disulfide + HSO(3)(-) + hydrogen sulfide <=> thioredoxin + trioxidosulfanidosulfate(1-) | intracellular | 2.8.1.- | MetaCyc_GCUY_623_MONOMER or MetaCyc_GCUY_2781_MONOMER | -
RXN-8669 | L-methionine zwitterion + thioredoxin disulfide + H2O <=> L-methionine (S)-S-oxide zwitterion + thioredoxin | intracellular | - | MetaCyc_GCUY_4863_MONOMER | -
MNXR63596_i | thioredoxin + a protein-L-methionine-(S)-S-oxide <=> thioredoxin disulfide + H2O + L-methionine zwitterion | intracellular | 1.8.4.11 | MetaCyc_GCUY_4863_MONOMER | -
MNXR64198_i | thioredoxin <=> thioredoxin disulfide + 2 e(-) | intracellular | - | - | -
MNXR7457_i: 2'-Deoxyribonucleoside diphosphate:oxidized-thioredoxin 2'-oxidoreductase | thioredoxin + ribonucleoside diphosphate <=> thioredoxin disulfide + H2O + 2'-deoxyribonucleoside diphosphate | intracellular | 1.17.4.1 | MetaCyc_GCUY_2045_MONOMER or MetaCyc_GCUY_2050_MONOMER | -
MNXR20332_i | a cis-3-enoyl-CoA <=> a trans-2-enoyl-CoA | intracellular | 5.3.3.8 | - | -
MNXR37478_i | a DsrC protein with an intramolecular disulfide bond + hydrogen sulfide <=> [DsrC] persulfide | intracellular | - | - | -
MNXR62119_i | CDP + an oxidized NrdH glutaredoxin-like protein <=> H2O + dCDP + a reduced NrdH glutaredoxin-like protein | intracellular | 1.17.4.- | - | -
MNXR63986_i | UDP + a reduced NrdH glutaredoxin-like protein <=> H2O + dUDP + an oxidized NrdH glutaredoxin-like protein | intracellular | 1.17.4.- | - | -
MNXR63987_i | H2O + dADP + an oxidized NrdH glutaredoxin-like protein <=> ADP + a reduced NrdH glutaredoxin-like protein | intracellular | 1.17.4.- | - | -
MNXR63988_i | H2O + dGDP + an oxidized NrdH glutaredoxin-like protein <=> GDP(2-) + a reduced NrdH glutaredoxin-like protein | intracellular | 1.17.4.- | - | -
MNXR54908_i | H(+) + (S)-lactate + GTP <=> H(+) + (2S)-2-phospholactate + GDP(2-) | intracellular | - | - | -
MNXR62520_i | H(+) + 2-O-(alpha-D-glucopyranosyl)-3-O-phospho-D-glycerate + GDP-alpha-D-mannose <=> H(+) + GDP(2-) + 2-[2-O-(α-D-mannopyranosyl)-α-D-glucopyranosyl]-3-phospho-D-glycerate | intracellular | 2.4.1.270 | - | -
MNXR37496_i | H2O + 2-[2-O-(α-D-mannopyranosyl)-α-D-glucopyranosyl]-3-phospho-D-glycerate <=> 2-[2-O-(α-D-mannopyranosyl)-α-D-glucopyranosyl]-D-glycerate + phosphate | intracellular | 3.1.3.- | - | -
MNXR55552_i | H(+) + guanosine 3',5'-bis(diphosphate) + AMP <=> ATP + GDP(2-) | intracellular | 2.7.6.5 | - | -
MNXR30608_i: citrate hydroxymutase | isocitrate(3-) <=> citrate | intracellular | 4.2.1.3 | MUL_1484 | -
MNXR6217_i: 3-isopropylmalate dehydratase | (2S)-2-isopropylmalate(2-) <=> (2R,3S)-3-isopropylmalate(2-) | intracellular | 4.2.1.33 | MUL_1968 or MUL_1969 | -
MNXR37313_i | beta-D-glucose 1-phosphate(2-) <=> alpha-D-glucose 1-phosphate(2-) | intracellular | - | - | -
MNXR37839_i | alpha-D-glucose 1-phosphate(2-) <=> a debranched limit dextrin + phosphate | intracellular | 2.4.1.1 | - | -
MNXR19762_i | beta-D-glucose + a debranched limit dextrin <=> a limit dextrin with short branches + H2O | intracellular | 3.2.1.33 | - | -
MNXR63669_i | limit dextrin <=> a limit dextrin with short branches | intracellular | 2.4.1.25 | MetaCyc_GCUY_3233_MONOMER | -
MNXR37145_i | alpha-maltotetraose + alpha-D-glucose 1-phosphate(2-) <=> glycogen + phosphate | intracellular | 2.4.1.1 | MetaCyc_GCUY_4056_MONOMER | -